A KEGG organism pathway
Organism: Aquipseudomonas campi (Prokaryotes > Bacteria > other Gammaproteobacteria > Aquipseudomonas)
Derived from the reference map by orthology, which does not show that the pathway is active here.

Reaction sequence 1
Step 1: D-Erythrose 4-phosphate <=> 4-Phospho-D-erythronate. D-Erythrose 4-phosphate + NAD+ + H2O <=> 4-Phospho-D-erythronate + NADH + H+ (R01825, EC 1.2.1.72). Catalysed by D-erythrose 4-phosphate dehydrogenase: epd (HNE05_16315).
Step 2: 4-Phospho-D-erythronate <=> 2-Oxo-3-hydroxy-4-phosphobutanoate. 4-Phospho-D-erythronate + NAD+ <=> 2-Oxo-3-hydroxy-4-phosphobutanoate + NADH + H+ (R04210, EC 1.1.1.290). Catalysed by erythronate-4-phosphate dehydrogenase: pdxB (HNE05_07160).
Step 3: 2-Oxo-3-hydroxy-4-phosphobutanoate <=> O-Phospho-4-hydroxy-L-threonine. O-Phospho-4-hydroxy-L-threonine + 2-Oxoglutarate <=> 2-Oxo-3-hydroxy-4-phosphobutanoate + L-Glutamate (R05085, EC 2.6.1.52). Catalysed by phosphoserine aminotransferase: serC (HNE05_10975).
Step 4: O-Phospho-4-hydroxy-L-threonine => 2-Amino-3-oxo-4-phosphonooxybutyrate. O-Phospho-4-hydroxy-L-threonine + NAD+ <=> 2-Amino-3-oxo-4-phosphonooxybutyrate + NADH + H+ (R05681, EC 1.1.1.262). Catalysed by 4-hydroxythreonine-4-phosphate dehydrogenase: pdxA (HNE05_20240).
Step 5: 2-Amino-3-oxo-4-phosphonooxybutyrate => 3-Amino-2-oxopropyl phosphate. 2-Amino-3-oxo-4-phosphonooxybutyrate <=> 3-Amino-2-oxopropyl phosphate + CO2 (R07406, EC 1.1.1.262). Catalysed by 4-hydroxythreonine-4-phosphate dehydrogenase: pdxA.
Step 6: 3-Amino-2-oxopropyl phosphate => Pyridoxine phosphate. 3-Amino-2-oxopropyl phosphate + 1-Deoxy-D-xylulose 5-phosphate <=> Pyridoxine phosphate + Orthophosphate + 2 H2O (R05838, EC 2.6.99.2). Catalysed by pyridoxine 5-phosphate synthase: pdxJ (HNE05_11470).
Step 7: Pyridoxine phosphate => Pyridoxal phosphate. Pyridoxine phosphate + Oxygen <=> Hydrogen peroxide + Pyridoxal phosphate (R00278, EC 1.4.3.5). Catalysed by pyridoxamine 5'-phosphate oxidase: pdxH (HNE05_05055).

Further reactions
  O-Phospho-4-hydroxy-L-threonine => 4-Hydroxy-L-threonine. O-Phospho-4-hydroxy-L-threonine + H2O <=> 4-Hydroxy-L-threonine + Orthophosphate (R05086, EC 4.2.3.1). Catalysed by threonine synthase: HNE05_13360.
  Pyridoxine <=> Pyridoxal. Pyridoxine + Oxygen <=> Pyridoxal + Hydrogen peroxide (R01711, EC 1.4.3.5). Catalysed by pyridoxamine 5'-phosphate oxidase: pdxH.
  Pyridoxamine phosphate => Pyridoxal phosphate. Pyridoxamine phosphate + H2O + Oxygen <=> Pyridoxal phosphate + Ammonia + Hydrogen peroxide (R00277, EC 1.4.3.5). Catalysed by pyridoxamine 5'-phosphate oxidase: pdxH.
  Pyridoxamine <=> Pyridoxal. Pyridoxamine + H2O + Oxygen <=> Pyridoxal + Ammonia + Hydrogen peroxide (R01710, EC 1.4.3.5). Catalysed by pyridoxamine 5'-phosphate oxidase: pdxH.

The pathway described above: Vitamin B6 metabolism - Aquipseudomonas campi
KEGG pathway pcam00750
Class: Metabolism > Metabolism of cofactors and vitamins

Modules complete in this genome
  Pyridoxal phosphate biosynthesis, erythrose-4P => pyridoxal-P (M00124)
